D-myo-inositol (1,4,5)-trisphosphate degradation

Organism: Zea mays B97
Source: MaizeGDB_E2P2_B97 E2P2 pathway table (computationally predicted pathway/genome database)

Steps:
1. H2O + D-myo-inositol (1,4,5)-trisphosphate => D-myo-inositol (1,4)-bisphosphate + phosphate (EC 3.1.3.56; 3.1.3.56-RXN)
   enzyme: inositol-polyphosphate 5-phosphatase, encoded by Zm00018ab104800, Zm00018ab307910, Zm00018ab321390, Zm00018ab332940
2. D-myo-inositol (1,4)-bisphosphate + H2O => phosphate + 1D-myo-inositol 4-monophosphate (EC 3.1.3.57; 3.1.3.57-RXN)
   no enzyme is linked to this step in the database
3. 1D-myo-inositol 4-monophosphate + H2O => myo-inositol + phosphate (EC 3.1.3.25; RXN-10952)
   enzyme: inositol-phosphate phosphatase, encoded by Zm00018ab051960, Zm00018ab215370, Zm00018ab349390

Genes (7): Zm00018ab104800, Zm00018ab307910, Zm00018ab321390, Zm00018ab332940, Zm00018ab051960, Zm00018ab215370, Zm00018ab349390

Identifier: PWY-6363
Pathway class: Cyclitol Degradation
Linked pathways: myo-inositol -> 3-phosphoinositide biosynthesis -> D-myo-inositol (1,4,5)-trisphosphate biosynthesis; D-myo-inositol (1,4,5)-trisphosphate -> D-myo-inositol (1,4,5)-trisphosphate biosynthesis
Evidence in the reference record: computational

Summary (from the reference record of this pathway):
Summary from MetaCyc: D-myo-inositol (1,4,5)-trisphosphate is a secondary messenger molecule used in signal transduction and lipid signaling in eukaryotic cells. It mediates the biological response of a large number of hormones and neurotransmitters in target cells by regulating calcium release from intracellular stores. D-myo-inositol (1,4,5)-trisphosphate is synthesized by hydrolysis of phosphatidylinositol 4,5-bisphosphate (PIP2), a phospholipid that is located in the plasma membrane, by the action of phospholipase C, as described in D-myo-inositol (1,4,5)-trisphosphate biosynthesis. Once formed, the levels of D-myo-inositol (1,4,5)-trisphosphate are tightly regulated by two mechanisms. In the first mechanism, which is described in this pathway, the compound is dephosphorylated in three successive steps, via D-myo-inositol (1,4)-bisphosphate and 1D-myo-inositol 4-monophosphate [PMID 6285891, 6095097], providing myo-inositol that can be recycled to the plasma membrane as posphatidylinositol. In the second mechanism, D-myo-inositol (1,4,5)-trisphosphate is phosphorylated further to generate additional phosphoinositol compounds, many of which play key roles in various cellular processes (see D-myo-inositol (1,3,4)-trisphosphate biosynthesis).
